Protein modification > cysteine disulfide formation > apoplast > atypical quiescin sulfhydryl oxidase (QSOX)
Quercus lobata, MapMan bin assignment (PLAZA 5.0)

Identifier: 18.12.4.1
Parent bin: Protein modification > cysteine disulfide formation > apoplast

Genes assigned to this bin (2):
- QSOX2 (quiescin-sulfhydryl oxidase 2)
- QL01p002329
